Organism: Brucella ovis ATCC 25840. Proteins placed by automatic annotation (unreviewed entries).

Sub-pathway: glycolate from 2-phosphoglycolate
Step 1 of 1: phosphoglycolate phosphatase (EC 3.1.3.18). Genes: gph (BOV_0975, A0A0H3APF0)
  2-phosphoglycolate + H2O = glycolate + phosphate [RHEA:14369]

Pathway: glycolate biosynthesis (organic acid metabolism) in Brucella ovis ATCC 25840.
